LPS lipid A biosynthesis in Aureimonas jatrophae

Class: Bacterial outer membrane biogenesis. Proteins placed by automatic annotation (unreviewed entries).

Member: UDP-N-acetylglucosamine diphosphorylase (EC 2.7.7.23); glucosamine-1-phosphate N-acetyltransferase (EC 2.3.1.157). Genes: glmU (SAMN05192530_1203, A0A1H0NE06)
  N-acetyl-alpha-D-glucosamine 1-phosphate + UTP + H(+) = UDP-N-acetyl-alpha-D-glucosamine + diphosphate [RHEA:13509]
  alpha-D-glucosamine 1-phosphate + acetyl-CoA = N-acetyl-alpha-D-glucosamine 1-phosphate + CoA + H(+) [RHEA:13725]
Member: UDP-3-O-(3-hydroxymyristoyl)glucosamine N-acyltransferase (EC 2.3.1.191). Genes: lpxD (SAMN05192530_103390, A0A1H0GWS3)
  a UDP-3-O-[(3R)-3-hydroxyacyl]-alpha-D-glucosamine + a (3R)-hydroxyacyl-[ACP] = a UDP-2-N,3-O-bis[(3R)-3-hydroxyacyl]-alpha-D-glucosamine + holo-[ACP] + H(+) [RHEA:53836]
